A KEGG organism pathway
Organism: Corynebacterium belfantii (Prokaryotes > Bacteria > Actinomycetota > Corynebacterium)
The steps and any description are KEGG's general ones. This genome's genes are matched to them by orthology.

Reactions:
1-Hydroxymethylnaphthalene => 1-Naphthaldehyde. 1-Hydroxymethylnaphthalene + NAD+ <=> 1-Naphthaldehyde + NADH + H+ (R06917, EC 1.1.1.1). Catalysed by alcohol dehydrogenase, propanol-preferring: adhP (ABMV07_12025).
(2-Naphthyl)methanol => 2-Naphthaldehyde. (2-Naphthyl)methanol + NAD+ <=> 2-Naphthaldehyde + NADH + H+ (R06927, EC 1.1.1.1). Catalysed by alcohol dehydrogenase, propanol-preferring: adhP.

Name of this pathway: Naphthalene degradation - Corynebacterium belfantii
KEGG pathway cbel00626
Class: Metabolism > Xenobiotics biodegradation and metabolism
